Entner-Doudoroff pathway in Stappia indica

Class: Carbohydrate metabolism. Proteins placed by automatic annotation (unreviewed entries).

Member: phosphogluconate dehydratase (EC 4.2.1.12). Genes: edd (SAMN05421512_101150, A0A285RA01)
  6-phospho-D-gluconate = 2-dehydro-3-deoxy-6-phospho-D-gluconate + H2O [RHEA:17277]
